# Protein translocation > peroxisome > importomer translocation system > cargo-receptor system > component Pex5

Organism: Oropetium thomaeum
Source: MapMan bin assignment (PLAZA 5.0)

Genes assigned to this bin (1):
- Ot_Chr9_g20285

Identifier: 23.4.1.1.1
Parent bin: Protein translocation > peroxisome > importomer translocation system > cargo-receptor system
